Organism: Ostreococcus lucimarinus
Source: MapMan bin assignment (Mercator4 X4, Ensembl Plants 39)

Genes assigned to this bin (1):
- OSTLU_26614 (hypothetical protein)

MapMan bin: Cellular respiration > pyruvate oxidation > mitochondrial pyruvate dehydrogenase complex > E3 component
Identifier: 2.2.1.3
Parent bin: Cellular respiration > pyruvate oxidation > mitochondrial pyruvate dehydrogenase complex
